Pathway: Acarbose and validamycin biosynthesis - Pandoraea sp. NE5
KEGG pathway pann00525
Organism: Pandoraea sp. NE5 (Prokaryotes > Bacteria > Betaproteobacteria > Pandoraea)
Derived from the reference map by orthology, which does not show that the pathway is active here.
Class: Metabolism > Biosynthesis of other secondary metabolites

Reactions:
D-Glucose 1-phosphate => dTDP-glucose. dTTP + D-Glucose 1-phosphate <=> Diphosphate + dTDP-glucose (R02328, EC 2.7.7.24). Catalysed by glucose-1-phosphate thymidylyltransferase: rmlA (PanNE5_24990).
dTDP-glucose => dTDP-4-oxo-6-deoxy-D-glucose. dTDP-glucose <=> dTDP-4-oxo-6-deoxy-D-glucose + H2O (R06513, EC 4.2.1.46). Catalysed by dTDP-glucose 4,6-dehydratase: rmlB (PanNE5_24980).
